Organism: Triticum turgidum
Source: MapMan bin assignment (PLAZA 5.0)

Remodeling factor (5):
TRITD4Bv1G016710, TRITD4Av1G189730, TRITD2Bv1G182630, TRITD4Av1G241850, TRITD7Av1G019990

Methyltransferase (5):
TRITD2Av1G110460, TRITD2Bv1G113350, TRITD5Bv1G218110, TRITD7Av1G270660, TRITD7Bv1G223250

Regulatory cofactor (2):
TRITD1Av1G001740, TRITD1Bv1G001640

Chromomethylase (8):
TRITD4Av1G028360, TRITD4Av1G047620, TRITD4Bv1G122680, TRITD6Av1G002700, TRITD6Av1G217510, TRITD6Bv1G003930, TRITD6Bv1G215920, TRITD7Bv1G229780

ASI1-AIPP1-EDM2 silencing regulator complex (13):
TRITD2Av1G054720, TRITD2Av1G185060, TRITD2Bv1G066200, TRITD2Bv1G151400, TRITD2Bv1G263070, TRITD4Av1G198360, TRITD4Bv1G008520, TRITD5Av1G128140, TRITD5Bv1G107710, TRITD6Av1G223730, TRITD6Bv1G224230, TRITD7Av1G089810, TRITD7Bv1G070500

BRAT1-BRP1 anti-silencing regulator complex (4):
TRITD5Bv1G163880, TRITD5Av1G174160, TRITD3Bv1G142200, TRITD3Av1G165400

MapMan bin: Chromatin organisation > DNA methylation > RNA-independent DNA methylation
Identifier: 12.5.2
Parent bin: Chromatin organisation > DNA methylation
Child terms with annotated genes: Chromatin organisation > DNA methylation > RNA-independent DNA methylation > chromatin remodeling factor (DDM1) (5); Chromatin organisation > DNA methylation > RNA-independent DNA methylation > DNA methyltransferase (MET) (5); Chromatin organisation > DNA methylation > RNA-independent DNA methylation > regulatory cofactor (ORTH/VIM) (2); Chromatin organisation > DNA methylation > RNA-independent DNA methylation > DNA chromomethylase (CMT) (8); Chromatin organisation > DNA methylation > RNA-independent DNA methylation > ASI1-AIPP1-EDM2 chromatin silencing regulator complex (13); Chromatin organisation > DNA methylation > RNA-independent DNA methylation > BRAT1-BRP1 anti-silencing regulator complex (4)
